Organism: Trametes coccinea BRFM310. Proteins placed by automatic annotation (unreviewed entries).

Other members. Genes: PYCCODRAFT_1380781 (A0A1Y2J4F2), PYCCODRAFT_1429697 (A0A1Y2J746)

Pathway: protein neddylation (protein modification) in Trametes coccinea BRFM310.
